EMBL GEMs Sharpea azabuensis DSM 18934: Inorganic Ion Transport and Metabolism
Organism: Sharpea azabuensis DSM 18934
27 reactions and 12 genes.
The model file names no subsystems; reactions are grouped by the subsystem or pathway that their identifiers have in BiGG, VMH, KEGG or MetaCyc, so a group may be only a fragment of its pathway.

reaction | equation | compartment | EC | gene rule | PMID
CAt6pp: Calcium / sodium antiporter (1:1) | Calcium [cytosol] + Sodium [periplasm] ⇌ Sodium [cytosol] + Calcium [periplasm] | several | - | T529_RS0103440 | -
CLt3_2pp: Chloride transport out via proton antiport (2:1) (periplasm) | H+ [cytosol] + 2 Chloride [periplasm] → 2 Chloride [cytosol] + H+ [periplasm] | several | - | T529_RS0100845 | -
CU2abcpp: Copper (Cu+2) ABC transporter (periplasm) | ATP [cytosol] + Cu2+ [cytosol] + H2O [cytosol] → ADP [cytosol] + H+ [cytosol] + Phosphate [cytosol] + Cu2+ [periplasm] | several | 3.6.3.4 | T529_RS0103125 | -
FEENTERabcpp: Fe-enterobactin transport via ABC system (periplasm) | ATP [cytosol] + H2O [cytosol] + Fe-enterobactin [periplasm] → ADP [cytosol] + Fe-enterobactin [cytosol] + H+ [cytosol] + Phosphate [cytosol] | several | 3.6.3.34 | - | -
ENTERES2: Enterochelin Esterase (Fe containing) | Fe-enterobactin + 3 H2O → 3 2,3-dihydroxybenzoylserine + Fe3+ + 3 H+ | cytosol | - | - | -
FEENTERR2: Fe-enterobactin reduction (Fe(III)-unloading) | 2 Fe-enterobactin + Reduced FMN → 2 Enterochelin + 2 Fe2+ + FMN + 2 H+ | cytosol | - | - | -
FE2t3pp: Iron (Fe+2) transport out via proton antiport (periplasm) | Fe2+ [cytosol] + H+ [periplasm] → H+ [cytosol] + Fe2+ [periplasm] | several | - | T529_RS0104085 | -
FE2abcpp: Iron (II) transport via ABC system (periplasm) | ATP [cytosol] + H2O [cytosol] + Fe2+ [periplasm] → ADP [cytosol] + Fe2+ [cytosol] + H+ [cytosol] + Phosphate [cytosol] | several | - | era | -
FEENTERtex: Enterochelin transport (secretion periplasm) | Enterochelin [periplasm] + H+ [periplasm] → H+ [cytosol] + Enterochelin [extracellular space] | several | - | - | -
MG2uabcpp: Magnesium (Mg+2) ABC transporter (ubtake, periplasm) | ATP [cytosol] + H2O [cytosol] + Magnesium [periplasm] → ADP [cytosol] + H+ [cytosol] + Magnesium [cytosol] + Phosphate [cytosol] | several | 3.6.3.2 | T529_RS0109655 | -
NAt3_1p5pp: Sodium proton antiporter (H:NA is 1.5) (periplasm) | 2 Sodium [cytosol] + 3 H+ [periplasm] → 3 H+ [cytosol] + 2 Sodium [periplasm] | several | - | - | -
NH4tpp: Ammonia reversible transport (periplasm) | Ammonium [periplasm] ⇌ Ammonium [cytosol] | several | - | none (spontaneous) | -
NO2t2rpp: Nitrite transport in via proton symport, reversible (periplasm) | H+ [periplasm] + Nitrite [periplasm] ⇌ H+ [cytosol] + Nitrite [cytosol] | several | - | T529_RS0106205 | -
SALCHS4FEabcpp: Salmochelin S4 Fe III transport via ABC system periplasm | ATP [cytosol] + H2O [cytosol] + Salmochelin-S4-Fe-III [periplasm] → ADP [cytosol] + H+ [cytosol] + Phosphate [cytosol] + Salmochelin-S4-Fe-III [cytosol] | several | - | - | -
SALCHS4FER2: Salmochelin S4 Fe III reduction Fe III unloading | Reduced FMN + 2 Salmochelin-S4-Fe-III → 2 Fe2+ + FMN + 2 H+ + 2 Salmochelin-S4 | cytosol | - | - | -
SALCHS4tex: Salmochelin S4 transport secretion periplasm | H+ [periplasm] + Salmochelin-S4 [periplasm] → H+ [cytosol] + Salmochelin-S4 [extracellular space] | several | - | - | -
CD2abcpp: Cadmium (Cd+2) ABC transporter (periplasm) | ATP [cytosol] + Cadmium [cytosol] + H2O [cytosol] → ADP [cytosol] + H+ [cytosol] + Phosphate [cytosol] + Cadmium [periplasm] | several | 3.6.3.46 | T529_RS0103125 | -
CD2tpp: Cadmium (+2) transport in via permease (no H+) | Cadmium [periplasm] → Cadmium [cytosol] | several | - | - | -
CD2t3pp: Cadmium (Cd+2) transport out via proton antiport (periplasm) | Cadmium [cytosol] + H+ [periplasm] → H+ [cytosol] + Cadmium [periplasm] | several | - | T529_RS0104085 | -
COBALT2abcpp: Cobalt (Co+2) ABC transporter (periplasm) | ATP [cytosol] + Co2+ [cytosol] + H2O [cytosol] → ADP [cytosol] + H+ [cytosol] + Phosphate [cytosol] + Co2+ [periplasm] | several | - | T529_RS0102955 or T529_RS0103125 | -
Cobalt2abcppI: Cobalt II transport via ABC system periplasm I | ATP [cytosol] + H2O [cytosol] + Co2+ [periplasm] → ADP [cytosol] + Co2+ [cytosol] + H+ [cytosol] + Phosphate [cytosol] | several | - | - | -
COBALT2t3pp: Cobalt (Co+2) transport out via proton antiport (periplasm) | Co2+ [cytosol] + H+ [periplasm] → H+ [cytosol] + Co2+ [periplasm] | several | - | T529_RS0104085 | -
MN2t3pp: Manganese (Mn+2) transport out via proton antiport (periplasm) | Mn2+ [cytosol] + H+ [periplasm] → H+ [cytosol] + Mn2+ [periplasm] | several | - | T529_RS0104085 | -
MNabc_1: Manganese Mn2 transport via ABC system periplasm | ATP [cytosol] + H2O [cytosol] + Mn2+ [periplasm] → ADP [cytosol] + H+ [cytosol] + Mn2+ [cytosol] + Phosphate [cytosol] | several | 3.6.3.35 | T529_RS0110650 and T529_RS0110655 and T529_RS0110660 | -
ZN2abcpp: Zinc (Zn+2) ABC transporter, efflux (periplasm) | ATP [cytosol] + H2O [cytosol] + Zinc [cytosol] → ADP [cytosol] + H+ [cytosol] + Phosphate [cytosol] + Zinc [periplasm] | several | 3.6.3.5 | T529_RS0103125 or T529_RS0103120 | -
ZNabcpp: Zinc (Zn+2) transport via ABC system (periplasm) | ATP [cytosol] + H2O [cytosol] + Zinc [periplasm] → ADP [cytosol] + H+ [cytosol] + Phosphate [cytosol] + Zinc [cytosol] | several | 3.6.3.5 | T529_RS0110650 and T529_RS0110655 and T529_RS0110660 | -
ZN2t3pp: Zinc (Zn+2) transport out via proton antiport (periplasm) | Zinc [cytosol] + H+ [periplasm] → H+ [cytosol] + Zinc [periplasm] | several | - | T529_RS0104085 | -